EMBL GEMs Virgibacillus dakarensis Marseille P3469: Transport
Organism: Virgibacillus dakarensis Marseille P3469
111 reactions and 126 genes.
The model file names no subsystems; reactions are grouped by the subsystem or pathway that their identifiers have in BiGG, VMH, KEGG or MetaCyc, so a group may be only a fragment of its pathway.

1. 2  hydroxymethyl phenol transport inout via proton symport (2HXMPt6)
   H+ [extracellular space] + 2 Hydroxymethyl phenol [extracellular space] <=> H+ [cytosol] + 2 Hydroxymethyl phenol [cytosol]

2. 2 Phosphoglycolate transport inout via proton symport (2PGLYCt6)
   H+ [extracellular space] + 2-Phosphoglycolate [extracellular space] <=> 2-Phosphoglycolate [cytosol] + H+ [cytosol]

3. 3  AMP transport inout via proton symport (3AMPt6)
   3'-AMP [extracellular space] + H+ [extracellular space] <=> H+ [cytosol] + 3'-AMP [cytosol]

4. 3  CMP transport in via proton symport (3CMPt6)
   3'-cmp [extracellular space] + H+ [extracellular space] <=> H+ [cytosol] + 3'-cmp [cytosol]

5. Guanosine 3  phsophate transport inout via proton symport (3GMPt6)
   3'-GMP [extracellular space] + H+ [extracellular space] <=> H+ [cytosol] + 3'-GMP [cytosol]

6. 3  UMP transport in via proton symport (3UMPt6)
   3'-UMP [extracellular space] + H+ [extracellular space] <=> H+ [cytosol] + 3'-UMP [cytosol]

7. 4-hydroxy-L-threonine transport (4HTHRtex)
   4-Hydroxy-L-threonine [extracellular space] <=> 4-Hydroxy-L-threonine [periplasm]

8. 5 Methylthio D ribose transport inout via proton symport (5MTRt2)
   5-Methylthio-D-ribose [extracellular space] + H+ [extracellular space] <=> 5-Methylthio-D-ribose [cytosol] + H+ [cytosol]

9. L arabinitol transport via passive diffusion (ABTt_1)
   L Arabinitol [extracellular space] <=> L Arabinitol [cytosol]

10. 4 aminobenzoate extracellular to cytosol (ABZtex)
   4-Aminobenzoate [extracellular space] <=> 4-Aminobenzoate [cytosol]

11. N-Acetyl-D-glucosamine transport via PEP:Pyr PTS (ACGApts)
   Phosphoenolpyruvate [cytosol] + N-Acetyl-D-glucosamine [extracellular space] => N-Acetyl-D-glucosamine 6-phosphate [cytosol] + Pyruvate [cytosol]
   Genes: WP_088052935.1

12. Adenosine transport in via proton symport (ADNt2)
   Adenosine [extracellular space] + H+ [extracellular space] => Adenosine [cytosol] + H+ [cytosol]
   Genes: WP_088049600.1

13. L-arabinose transport via ABC system (ARBabc), EC 3.6.3.17
   ATP [cytosol] + H2O [cytosol] + L-Arabinose [extracellular space] => ADP [cytosol] + L-Arabinose [cytosol] + H+ [cytosol] + Phosphate [cytosol]
   Genes: WP_088052389.1 or (WP_088052705.1 and WP_088053111.1 and WP_088053112.1)

14. Arbutin transport via PEPPyr PTS (ARBTpts)
   Phosphoenolpyruvate [cytosol] + Arbutin [extracellular space] => Arbutin 6-phosphate [cytosol] + Pyruvate [cytosol]

15. L aspartate reversible transport via proton symport (ASPt2r)
   L-Aspartate [extracellular space] + H+ [extracellular space] <=> L-Aspartate [cytosol] + H+ [cytosol]
   Genes: WP_088052732.1

16. Butanediol transport inout via proton symport (BTDt6_RR)
   H+ [extracellular space] + R R 2 3 Butanediol [extracellular space] => H+ [cytosol] + R R 2 3 Butanediol [cytosol]

17. Calcium efflux  via ABC system (CA2abc1), EC 3.6.3, 3.6.3.8
   ATP [cytosol] + Calcium [cytosol] + H2O [cytosol] => ADP [cytosol] + H+ [cytosol] + Phosphate [cytosol] + Calcium [extracellular space]
   Genes: WP_088050120.1

18. Calcium transport inout via proton antiporter (CAt4)
   Calcium [cytosol] + H+ [extracellular space] <=> H+ [cytosol] + Calcium [extracellular space]
   Genes: WP_088052187.1

19. Cadmium transport out via ABC system (CD2abc1), EC 3.6.3.46
   ATP [cytosol] + Cadmium [cytosol] + H2O [cytosol] => ADP [cytosol] + H+ [cytosol] + Phosphate [cytosol] + Cadmium [extracellular space]
   Genes: WP_088051186.1 or WP_088053390.1

20. Cellobiose transport via PEP:Pyr PTS (CELLBpts_1)
   Phosphoenolpyruvate [cytosol] + Cellobiose [extracellular space] => Pyruvate [periplasm] + 6pgg c [cytosol]
   Genes: WP_088051722.1

21. Choline transport via ABC system (CHLabc)
   ATP [cytosol] + H2O [cytosol] + Choline [extracellular space] => ADP [cytosol] + Choline [cytosol] + H+ [cytosol] + Phosphate [cytosol]
   Genes: (WP_088050303.1 and WP_088050304.1) or (WP_088049885.1 and WP_088049886.1 and WP_088049887.1 and WP_088049888.1)

22. Choline sulfate transport in via ABC system (CHOLSabc_1)
   ATP [cytosol] + H2O [cytosol] + Choline sulfate [extracellular space] => ADP [cytosol] + H+ [cytosol] + Phosphate [cytosol] + Choline sulfate [cytosol]
   Genes: WP_088049885.1 and WP_088049886.1 and WP_088049887.1 and WP_088049888.1

23. Cobalt transport via ABC system (COabc)
   ATP [cytosol] + H2O [cytosol] + Co2+ [extracellular space] => ADP [cytosol] + Co2+ [cytosol] + H+ [cytosol] + Phosphate [cytosol]
   Genes: (WP_088051381.1 and WP_088051382.1) or (WP_088051851.1 and WP_088051852.1 and WP_088051853.1)

24. L-carnitine transport via ABC system (CRNabc)
   ATP [cytosol] + H2O [cytosol] + L-Carnitine [extracellular space] => ADP [cytosol] + L-Carnitine [cytosol] + H+ [cytosol] + Phosphate [cytosol]
   Genes: (WP_088050303.1 and WP_088050304.1) or (WP_088049885.1 and WP_088049886.1 and WP_088049887.1 and WP_088049888.1)

25. Cytosine transport in via proton symport (CSNt2)
   Cytosine [extracellular space] + H+ [extracellular space] => Cytosine [cytosol] + H+ [cytosol]
   Genes: WP_088051248.1 or WP_088052604.1 or WP_088052728.1

26. Copper export via ATPase (Cut1), EC 3.6.3.4
   ATP [cytosol] + Cu2+ [cytosol] + H2O [cytosol] => ADP [cytosol] + H+ [cytosol] + Phosphate [cytosol] + Cu2+ [extracellular space]
   Genes: WP_088050545.1 or WP_088051418.1 or WP_088051916.1 or WP_088052081.1

27. Cytidine transport in via proton symport (CYTDt2)
   Cytidine [extracellular space] + H+ [extracellular space] => Cytidine [cytosol] + H+ [cytosol]
   Genes: WP_088049600.1

28. D-alanine transport via proton symport (DALAt2r)
   D-Alanine [extracellular space] + H+ [extracellular space] <=> D-Alanine [cytosol] + H+ [cytosol]
   Genes: WP_088052061.1 or WP_088052756.1 or WP_088053387.1

29. Dodecanoate transport via proton symport (DDCAt2pp)
   Dodecanoate (n-C12:0) [periplasm] + H+ [periplasm] => Dodecanoate (n-C12:0) [cytosol] + H+ [cytosol]

30. Dipeptide transport via ABC system  cgly (DIPEPabc15)
   ATP [cytosol] + H2O [cytosol] + Cys-Gly [extracellular space] => ADP [cytosol] + Cys-Gly [cytosol] + H+ [cytosol] + Phosphate [cytosol]
   Genes: WP_088052221.1 and WP_088052222.1 and WP_088052223.1 and WP_088052224.1

31. D-serine transport via proton symport (DSERt2)
   H+ [extracellular space] + D-Serine [extracellular space] <=> H+ [cytosol] + D-Serine [cytosol]
   Genes: WP_088053387.1

32. Iron (II) transport via ABC system (FE2abc)
   ATP [cytosol] + H2O [cytosol] + Fe2+ [extracellular space] => ADP [cytosol] + Fe2+ [cytosol] + H+ [cytosol] + Phosphate [cytosol]
   Genes: WP_088050762.1 or WP_088051684.1

33. Folate transport via proton simport (FOLt)
   H+ [extracellular space] + Folate [extracellular space] <=> H+ [cytosol] + Folate [cytosol]

34. D-fructose transport via PEP:Pyr PTS (FRUpts)
   Phosphoenolpyruvate [cytosol] + D-Fructose [extracellular space] => D-Fructose 1-phosphate [cytosol] + Pyruvate [cytosol]
   Genes: WP_088051164.1 or WP_088052569.1 or (WP_088052569.1 and WP_088052570.1) or (WP_088051164.1 and WP_088053018.1 and WP_088053123.1)

35. Fumarate reversible transport via symport (FUMt2r)
   Fumarate [extracellular space] + H+ [extracellular space] <=> Fumarate [cytosol] + H+ [cytosol]
   Genes: WP_088052851.1

36. Galactitol transport via PEP:Pyr PTS (GALTpts)
   Phosphoenolpyruvate [cytosol] + Galactitol [extracellular space] => Galactitol 1-phosphate [cytosol] + Pyruvate [cytosol]
   Genes: WP_088052427.1 and WP_088052428.1 and WP_088052429.1

37. D-galacturonate transport via proton symport, reversible (GALURt2r)
   D-Galacturonate [extracellular space] + H+ [extracellular space] <=> D-Galacturonate [cytosol] + H+ [cytosol]
   Genes: WP_088053305.1

38. D-glucosamine transport via PEP:Pyr PTS (GAMpts)
   Phosphoenolpyruvate [cytosol] + D-Glucosamine [extracellular space] => D-Glucosamine 6-phosphate [cytosol] + Pyruvate [cytosol]
   Genes: WP_088052936.1 and WP_088053018.1 and WP_088053123.1

39. Gamma butyrobetaine transport in via ABC system (GBBTNabc)
   ATP [cytosol] + H2O [cytosol] + Gamma-butyrobetaine [extracellular space] => ADP [cytosol] + Gamma-butyrobetaine [cytosol] + H+ [cytosol] + Phosphate [cytosol]
   Genes: WP_088049885.1 and WP_088049886.1 and WP_088049887.1 and WP_088049888.1

40. D-glucose transport via ABC system (GLCabc), EC 3.6.3.17
   ATP [cytosol] + H2O [cytosol] + D-Glucose [extracellular space] => ADP [cytosol] + D-Glucose [cytosol] + H+ [cytosol] + Phosphate [cytosol]
   Genes: WP_088052365.1 and WP_088052366.1 and WP_088052445.1

41. D gluconate transport via proton symport (GLCNt2ir)
   H+ [extracellular space] + D Gluconate [extracellular space] => H+ [cytosol] + D Gluconate [cytosol]
   Genes: WP_088050938.1

42. D-gluconate transport via proton symport, reversible (GLCNt2r)
   D-Gluconate [extracellular space] + H+ [extracellular space] <=> D-Gluconate [cytosol] + H+ [cytosol]
   Genes: WP_088050938.1 or WP_088051481.1 or WP_088052552.1

43. D-glucose transport via PEP:Pyr PTS (GLCpts)
   Phosphoenolpyruvate [cytosol] + D-Glucose [extracellular space] => D-Glucose 6-phosphate [cytosol] + Pyruvate [cytosol]
   Genes: WP_088049826.1 and WP_088049827.1 and WP_088052936.1

44. D-glucuronate transport via proton symport, reversible (GLCURt2r)
   D-Glucuronate [extracellular space] + H+ [extracellular space] <=> D-Glucuronate [cytosol] + H+ [cytosol]
   Genes: WP_088053305.1

45. L-glutamine transport via ABC system (GLNabc), EC 3.6.3.21
   ATP [cytosol] + H2O [cytosol] + L-Glutamine [extracellular space] => ADP [cytosol] + L-Glutamine [cytosol] + H+ [cytosol] + Phosphate [cytosol]
   Genes: (WP_088051116.1 and WP_088051117.1 and WP_088053391.1) or (WP_088052776.1 and WP_088052777.1 and WP_088052778.1)

46. L-glutamate transport via ABC system (GLUabc), EC 3.6.3.21
   ATP [cytosol] + H2O [cytosol] + L-Glutamate [extracellular space] => ADP [cytosol] + L-Glutamate [cytosol] + H+ [cytosol] + Phosphate [cytosol]
   Genes: WP_088051115.1 and WP_088052778.1

47. L glutamate transport via proton symport  reversible (GLUt2r)
   L-Glutamate [extracellular space] + H+ [extracellular space] <=> L-Glutamate [cytosol] + H+ [cytosol]
   Genes: WP_088049967.1 or WP_088052732.1 or WP_088052851.1

48. Na+/glutamate symport (GLUt4)
   L-Glutamate [extracellular space] + Sodium [extracellular space] => L-Glutamate [cytosol] + Sodium [cytosol]
   Genes: WP_088052103.1 or WP_088052732.1

49. Glycerol 3 phosphate transport in via proton symport (GLY3Pt2)
   Glycerol 3-phosphate [extracellular space] + H+ [extracellular space] => Glycerol 3-phosphate [cytosol] + H+ [cytosol]
   Genes: WP_088053008.1

50. Glycine betaine transport via ABC system (GLYBabc)
   ATP [cytosol] + H2O [cytosol] + Glycine betaine [extracellular space] => ADP [cytosol] + Glycine betaine [cytosol] + H+ [cytosol] + Phosphate [cytosol]
   Genes: (WP_088050303.1 and WP_088050304.1) or (WP_088049663.1 and WP_088049664.1 and WP_088049665.1) or (WP_088049663.1 and WP_088049664.1 and WP_088049666.1) or (WP_088049885.1 and WP_088049886.1 and WP_088049887.1 and WP_088049888.1)

51. Glycine betaine transport via proton symport, reversible (GLYBt2r)
   Glycine betaine [extracellular space] + H+ [extracellular space] <=> Glycine betaine [cytosol] + H+ [cytosol]
   Genes: WP_088052663.1 or WP_088052694.1 or WP_088052771.1

52. Sn-Glycerol 3-phosphate transport via ABC system (GLYC3Pabc), EC 3.6.3.20
   ATP [cytosol] + H2O [cytosol] + Glycerol 3-phosphate [extracellular space] => ADP [cytosol] + Glycerol 3-phosphate [cytosol] + H+ [cytosol] + Phosphate [cytosol]
   Genes: WP_088049643.1 and WP_088052354.1 and WP_088052355.1 and WP_088053512.1

53. Glycerol-3-phosphate : phosphate antiporter (GLYC3Pt6)
   Phosphate [cytosol] + Glycerol 3-phosphate [extracellular space] => Glycerol 3-phosphate [cytosol] + Phosphate [extracellular space]
   Genes: WP_088053008.1

54. Glycerol transport via uniport (facilitated diffusion) (GLYCt1)
   Glycerol [extracellular space] => Glycerol [cytosol]
   Genes: WP_088052844.1

55. Hexadecanoate transport via proton symport (HDCAt2pp)
   H+ [periplasm] + Hexadecanoate (n-C16:0) [periplasm] => H+ [cytosol] + Hexadecanoate (n-C16:0) [cytosol]
   Genes: WP_088052199.1

56. Hexanesulfonate transport via ABC system (HEXSabc)
   ATP [cytosol] + H2O [cytosol] + Hexanesulfonate [extracellular space] => ADP [cytosol] + H+ [cytosol] + Phosphate [cytosol] + Hexanesulfonate [cytosol]

57. Hydroquinone transport inout via proton symport (HQNt6)
   H+ [extracellular space] + Hydroquinone [extracellular space] <=> H+ [cytosol] + Hydroquinone [cytosol]

58. Indoleacetaldehyde transport  extracellular (ID3ACALDt)
   Indole 3 acetaldehyde [cytosol] <=> Indole 3 acetaldehyde [extracellular space]

59. L isoleucine reversible transport via proton symport (ILEt2r)
   H+ [extracellular space] + L-Isoleucine [extracellular space] <=> H+ [cytosol] + L-Isoleucine [cytosol]
   Genes: WP_088051338.1

60. L leucine reversible transport via proton symport (LEUt2r)
   H+ [extracellular space] + L-Leucine [extracellular space] <=> H+ [cytosol] + L-Leucine [cytosol]
   Genes: WP_088051338.1

61. L-leucine transport in via sodium symport (LEUt4rpp)
   L-Leucine [periplasm] + Sodium [periplasm] <=> L-Leucine [cytosol] + Sodium [cytosol]

62. L lysine transport out via proton antiport reversible (LYSt3r)
   L-Lysine [cytosol] + H+ [extracellular space] => H+ [cytosol] + L-Lysine [extracellular space]
   Genes: WP_088050360.1 or WP_088051400.1

63. D malate transport in via proton symport (MAL_Dt2)
   H+ [extracellular space] + D-Malate [extracellular space] => H+ [cytosol] + D-Malate [cytosol]

64. Malate HNa lactate antiporter (MALt10)
   L-Lactate [cytosol] + Sodium [cytosol] + 2 H+ [extracellular space] + L-Malate [extracellular space] => 2 H+ [cytosol] + L-Malate [cytosol] + L-Lactate [extracellular space] + Sodium [extracellular space]
   Genes: WP_088051233.1

65. L malate reversible transport via proton symport (MALt2r)
   H+ [extracellular space] + L-Malate [extracellular space] <=> H+ [cytosol] + L-Malate [cytosol]
   Genes: WP_088052851.1

66. Maltose transport via ABC system (MALTabc), EC 3.6.3.19
   ATP [cytosol] + H2O [cytosol] + Maltose [extracellular space] => ADP [cytosol] + H+ [cytosol] + Maltose [cytosol] + Phosphate [cytosol]
   Genes: (WP_088052365.1 and WP_088052366.1 and WP_088052445.1) or (WP_088049643.1 and WP_088052354.1 and WP_088052355.1 and WP_088053512.1)

67. MALTHPabc
   ATP [cytosol] + H2O [cytosol] + Maltoheptaose [extracellular space] => ADP [cytosol] + H+ [cytosol] + Maltoheptaose [cytosol] + Phosphate [cytosol]
   Genes: WP_088052365.1 and WP_088052366.1 and WP_088052445.1

68. MAN1P transport inout via proton symport (MAN1Pt6)
   H+ [extracellular space] + D-Mannose 1-phosphate [extracellular space] <=> H+ [cytosol] + D-Mannose 1-phosphate [cytosol]

69. MAN6P transport inout via proton symport (MAN6Pt6)
   H+ [extracellular space] + D-Mannose 6-phosphate [extracellular space] <=> H+ [cytosol] + D-Mannose 6-phosphate [cytosol]

70. L-methionine transport via ABC system (METabc)
   ATP [cytosol] + H2O [cytosol] + L-Methionine [extracellular space] => ADP [cytosol] + H+ [cytosol] + L-Methionine [cytosol] + Phosphate [cytosol]
   Genes: WP_088053078.1 and WP_088053079.1 and WP_088053080.1

71. L methionine S oxide transport via ABC system (METSabc)
   ATP [cytosol] + H2O [cytosol] + L Methionine S oxide [extracellular space] => ADP [cytosol] + H+ [cytosol] + Phosphate [cytosol] + L Methionine S oxide [cytosol]
   Genes: WP_088053078.1 and WP_088053079.1 and WP_088053080.1

72. Magnesium transport in/out via permease (no H+) (MGt5)
   Magnesium [extracellular space] => Magnesium [cytosol]
   Genes: WP_088053227.1

73. Manganese transport via ABC system (MNabc), EC 3.6.3.35
   ATP [cytosol] + H2O [cytosol] + Mn2+ [extracellular space] => ADP [cytosol] + H+ [cytosol] + Mn2+ [cytosol] + Phosphate [cytosol]
   Genes: WP_088053068.1 or (WP_088053066.1 and WP_088053067.1)

74. Mannitol transport via PEP:Pyr PTS (MNLpts)
   Phosphoenolpyruvate [cytosol] + D-Mannitol [extracellular space] => D-Mannitol 1-phosphate [cytosol] + Pyruvate [cytosol]
   Genes: WP_088052339.1 and WP_088053018.1 and WP_088053123.1

75. Manganese transport in via proton symport (MNt2)
   H+ [extracellular space] + Mn2+ [extracellular space] => H+ [cytosol] + Mn2+ [cytosol]
   Genes: WP_088051316.1

76. Molybdate transport via ABC system (MOBDabc), EC 3.6.3.29
   ATP [cytosol] + H2O [cytosol] + Molybdate [extracellular space] => ADP [cytosol] + H+ [cytosol] + Molybdate [cytosol] + Phosphate [cytosol]
   Genes: WP_088052481.1 and WP_088052490.1 and WP_088052491.1

77. Ammonia ireversible transport (periplasm) (NH4tpp_1)
   H+ [periplasm] + Ammonium [periplasm] => H+ [cytosol] + Ammonium [cytosol]
   Genes: WP_088049776.1

78. Nickel transport via ABC system (NIabc), EC 3.6.3.24
   ATP [cytosol] + H2O [cytosol] + Nickel [extracellular space] => ADP [cytosol] + H+ [cytosol] + Nickel [cytosol] + Phosphate [cytosol]

79. Nitrite transport out via proton antiport (NO2t3)
   Nitrite [cytosol] + H+ [extracellular space] => H+ [cytosol] + Nitrite [extracellular space]
   Genes: WP_088049611.1

80. O-antigen unit (O5) translocase (OAO5t3pp)
   H+ [periplasm] + Undecaprenyl diphosphate galactose-rhamnose-mannose-abequose-acetyl [cytosol] => H+ [cytosol] + Undecaprenyl diphosphate galactose-rhamnose-mannose-abequose-acetyl [periplasm]

81. O-antigen unit (O5) translocase (OAO5t3ex)
   Undecaprenyl diphosphate galactose-rhamnose-mannose-abequose-acetyl [periplasm] => Undecaprenyl diphosphate galactose-rhamnose-mannose-abequose-acetyl [extracellular space]

82. Octadecanoate transport via proton symport (OCDCAt2pp)
   H+ [periplasm] + Octadecanoate (n-C18:0) [periplasm] => H+ [cytosol] + Octadecanoate (n-C18:0) [cytosol]

83. Phosphate transport via ABC system (PIabc), EC 3.6.3.27
   ATP [cytosol] + H2O [cytosol] + Phosphate [extracellular space] => ADP [cytosol] + H+ [cytosol] + 2 Phosphate [cytosol]
   Genes: WP_088050645.1 or (WP_088050645.1 and WP_088050646.1 and WP_088050647.1 and WP_088050648.1 and WP_088050649.1)

84. Phosphate transport in/out via three Na+ symporter (PIt7)
   3 Sodium [extracellular space] + Phosphate [extracellular space] => 3 Sodium [cytosol] + Phosphate [cytosol]
   Genes: WP_088050656.1

85. L-proline transport via ABC system (PROabc)
   ATP [cytosol] + H2O [cytosol] + L-Proline [extracellular space] => ADP [cytosol] + H+ [cytosol] + Phosphate [cytosol] + L-Proline [cytosol]
   Genes: (WP_088050303.1 and WP_088050304.1) or (WP_088049663.1 and WP_088049664.1 and WP_088049665.1)

86. Putrescine transport via ABC system (PTRCabc), EC 3.6.3.31
   ATP [cytosol] + H2O [cytosol] + Putrescine [extracellular space] => ADP [cytosol] + H+ [cytosol] + Phosphate [cytosol] + Putrescine [cytosol]
   Genes: WP_088049307.1 and WP_088049308.1 and WP_088049309.1 and WP_088049310.1

87. Raffinose transport in via proton symport (RAFFINt2)
   H+ [extracellular space] + Raffinose [extracellular space] => H+ [cytosol] + Raffinose [cytosol]

88. Riboflavin transport in via proton symport (RIBFLVt2)
   H+ [extracellular space] + Riboflavin [extracellular space] => H+ [cytosol] + Riboflavin [cytosol]
   Genes: WP_088053135.1

89. Sulfate transport in via proton symport (SO4t2)
   H+ [extracellular space] + Sulfate [extracellular space] => H+ [cytosol] + Sulfate [cytosol]
   Genes: WP_088050341.1

90. Spermidine transport via ABC system (SPMDabc), EC 3.6.3.31
   ATP [cytosol] + H2O [cytosol] + Spermidine [extracellular space] => ADP [cytosol] + H+ [cytosol] + Phosphate [cytosol] + Spermidine [cytosol]
   Genes: WP_088049307.1 and WP_088049308.1 and WP_088049309.1 and WP_088049310.1

91. Sulfur diffusion (St)
   Sulfur [extracellular space] <=> Sulfur [cytosol]
   Genes: none (spontaneous)

92. Tartrate/succinate antiporter (TARTRt7)
   Succinate [cytosol] + L-tartrate [extracellular space] <=> L-tartrate [cytosol] + Succinate [extracellular space]

93. Thiamine transport via ABC system (THMabc)
   ATP [cytosol] + H2O [cytosol] + Thiamin [extracellular space] => ADP [cytosol] + H+ [cytosol] + Phosphate [cytosol] + Thiamin [cytosol]

94. Thymidine transport in via proton symport (THMDt2)
   H+ [extracellular space] + Thymidine [extracellular space] => H+ [cytosol] + Thymidine [cytosol]
   Genes: WP_088049600.1

95. Thymine transport inout via proton symport (THMt6)
   H+ [extracellular space] + Thymine [extracellular space] <=> H+ [cytosol] + Thymine [cytosol]

96. Trehalose  transport via ABC system (TREabc)
   ATP [cytosol] + H2O [cytosol] + Trehalose [extracellular space] => ADP [cytosol] + H+ [cytosol] + Phosphate [cytosol] + Trehalose [cytosol]
   Genes: WP_088052365.1 and WP_088052366.1 and WP_088052445.1

97. Trehalose transport via PEP:Pyr PTS (TREpts), EC 2.7.1.69
   Phosphoenolpyruvate [cytosol] + Trehalose [extracellular space] => Pyruvate [cytosol] + Alpha,alpha'-Trehalose 6-phosphate [cytosol]

98. L tryptophan reversible transport via proton symport (TRPt2r)
   H+ [extracellular space] + L-Tryptophan [extracellular space] <=> H+ [cytosol] + L-Tryptophan [cytosol]
   Genes: WP_088049668.1

99. Uracil transport in via proton symport (URAt2)
   H+ [extracellular space] + Uracil [extracellular space] => H+ [cytosol] + Uracil [cytosol]
   Genes: WP_088049303.1 or WP_088049937.1

100. Urate permease (URATEt_1)
   H+ [extracellular space] + Urate [extracellular space] <=> H+ [cytosol] + Urate [cytosol]
   Genes: WP_088053580.1

101. L valine reversible transport via proton symport (VALt2r)
   H+ [extracellular space] + L-Valine [extracellular space] <=> H+ [cytosol] + L-Valine [cytosol]
   Genes: WP_088051338.1

102. Xanthine transport in via proton symport (XANt2)
   H+ [extracellular space] + Xanthine [extracellular space] => H+ [cytosol] + Xanthine [cytosol]
   Genes: WP_088053580.1

103. D-xylose transport via ABC system (XYLabc)
   ATP [cytosol] + H2O [cytosol] + D-Xylose [extracellular space] => ADP [cytosol] + H+ [cytosol] + Phosphate [cytosol] + D-Xylose [cytosol]
   Genes: (WP_088052365.1 and WP_088052366.1 and WP_088052445.1) or (WP_088052416.1 and WP_088053521.1 and WP_088053522.1)

104. D-xylose transport in via proton symport (XYLt2)
   H+ [extracellular space] + D-Xylose [extracellular space] => H+ [cytosol] + D-Xylose [cytosol]
   Genes: WP_088052785.1

105. Cadminum transport out via antiport (CD2t4)
   Cadmium [cytosol] + H+ [extracellular space] + Potassium [extracellular space] => H+ [cytosol] + Potassium [cytosol] + Cadmium [extracellular space]
   Genes: WP_088051950.1

106. NAKtr
   Potassium [cytosol] + Sodium [extracellular space] => Sodium [cytosol] + Potassium [extracellular space]
   Genes: WP_088053124.1

107. Potassium transport via uniport (facilitated diffusion) (Kt1)
   Potassium [extracellular space] => Potassium [cytosol]
   Genes: WP_088053130.1

108. Zinc transport out via antiport (ZN2t4)
   Zinc [cytosol] + H+ [extracellular space] + Potassium [extracellular space] => H+ [cytosol] + Potassium [cytosol] + Zinc [extracellular space]
   Genes: WP_088051950.1

109. Zinc transport via ABC system (ZNabc), EC 3.6.3.5
   ATP [cytosol] + H2O [cytosol] + Zinc [extracellular space] => ADP [cytosol] + H+ [cytosol] + Phosphate [cytosol] + Zinc [cytosol]
   Genes: WP_088053068.1 or (WP_088053066.1 and WP_088053067.1)

110. D-ribose transport via ABC system (RIBabc), EC 3.6.3.17
   ATP [cytosol] + H2O [cytosol] + D-Ribose [extracellular space] => ADP [cytosol] + H+ [cytosol] + Phosphate [cytosol] + D-Ribose [cytosol]
   Genes: (WP_088052365.1 and WP_088052366.1 and WP_088052445.1) or (WP_088052624.1 and WP_088052625.1 and WP_088052626.1 and WP_088052627.1)

111. D ribose transport out via ABC system (RIBabc1)
   ATP [cytosol] + H2O [cytosol] + D-Ribose [cytosol] => ADP [cytosol] + H+ [cytosol] + Phosphate [cytosol] + D-Ribose [extracellular space]
   Genes: WP_088052624.1 and WP_088052625.1 and WP_088052626.1 and WP_088052627.1